Organism: Amborella trichopoda

Inferred computationally, by protein orthology, from the curated rice pathway; names of forms and residue numbers follow that pathway's proteins.

Steps (the source gives no order; links and order are inferred where one step's product is used by another):

Step 1. Localization of GRF10
Equation: LOC18447871 [cytosol] => LOC18447871 [nucleoplasm]
Next: step 2

Step 2. GRF10:GIF1 complex formation
Equation: LOC18432154 + LOC18447871 => GRF10:GIF1 complex
Takes place in: nucleoplasm
Where:
  GRF10:GIF1 complex = complex of LOC18432154, LOC18447871

Step 3. Localization of GRF6
Equation: LOC18446914 [cytosol] => LOC18446914 [nucleoplasm]
Next: step 4

Step 4. GRF6:GIF1 complex formation
Equation: LOC18432154 + LOC18446914 => GRF6:GIF1 complex
Takes place in: nucleoplasm
Where:
  GRF6:GIF1 complex = complex of LOC18432154, LOC18446914

Step 5. Localization of IDS1
Equation: LOC18434907 [cytosol] => LOC18434907 [nucleoplasm]
Next: step 7, step 8

Step 6. Localization of SNB
Equation: LOC18434907 [cytosol] => LOC18434907 [nucleoplasm]
Next: step 7, step 8

Step 7. IDS1:ASP1 complex formation
Equation: LOC18443884 + LOC18434907 => IDS1:ASP1 complex
Takes place in: nucleoplasm
Where:
  IDS1:ASP1 complex = complex of LOC18443884, LOC18434907

Step 8. SNB:ASP1 complex formation
Equation: LOC18443884 + LOC18434907 => IDS1:ASP1 complex
Takes place in: nucleoplasm

Step 9. Localization of GAMYB
Equation: LOC18442852 [cytosol] => LOC18442852 [nucleoplasm]

Step 10. Conversion of inactive cytokinin to active cytokinin
Equation: H2O + 9-ribosyl-trans-zeatin 5'-phosphate [cytosol] => trans-zeatin [cytosol] + D-ribose 5-phosphate [cytosol]
Catalysed by: Homologues of LOG [cytosol], hydrolase activity, hydrolyzing N-glycosyl compounds (EC 3.2.2)
Where:
  D-ribose 5-phosphate = D-ribofuranose 5-phosphate(2-)
  Homologues of LOG = any of LOC18429881, AMTR_s01065p00004230

Step 11. Localization of AFB2
Equation: LOC18434362 [cytosol] => LOC18434362 [nucleoplasm]

Members (9): AMTR_s01065p00004230, LOC18429881, LOC18432154, LOC18434362, LOC18434907, LOC18442852, LOC18443884, LOC18446914, LOC18447871

Pathway: Reproductive meristem phase change
Plant Reactome R-ATR-9608575; GO: vegetative to reproductive phase transition of meristem (GO:0010228)

Part of: Reproductive structure development